EMBL GEMs Dechloromonas aromatica RCB: Valine, leucine, and isoleucine metabolism
Organism: Dechloromonas aromatica RCB
17 reactions and 17 genes.
The model file names no subsystems; reactions are grouped by the subsystem or pathway that their identifiers have in BiGG, VMH, KEGG or MetaCyc, so a group may be only a fragment of its pathway.

1. 3-hydroxyisobutyryl-CoA hydrolase, EC 3.1.2.4
   H2O + (S)-3-Hydroxyisobutyryl-CoA => CoA + H+ + 3-Hydroxy-2-methylpropanoate  (cytosol)
   Genes: WP_011289733.1

2. Acetolactate synthase, EC 2.2.1.6
   H+ + 2 Pyruvate => (S)-2-Acetolactate + CO2  (cytosol)
   Genes: (WP_011287375.1 and WP_011287376.1) or (WP_011288802.1 and WP_011288803.1)

3. Ketol-acid reductoisomerase (2,3-dihydroxy-3-methylbutanoate), EC 1.1.1.86
   (R)-2,3-Dihydroxy-3-methylbutanoate + NADP+ <=> (S)-2-Acetolactate + H+ + NADPH  (cytosol)
   Genes: WP_011288801.1

4. Acyl CoA dehydrogenase  isobutyryl CoA, EC 1.3.99.2
   O2 + 2 Isobutyryl-CoA => 2 H2O + 2 2-Methylprop-2-enoyl-CoA  (cytosol)

5. Dihydroxy-acid dehydratase (2,3-dihydroxy-3-methylbutanoate), EC 4.2.1.9
   (R)-2,3-Dihydroxy-3-methylbutanoate => 3-Methyl-2-oxobutanoate + H2O  (cytosol)
   Genes: WP_011286071.1 or WP_011286219.1

6. 2-isopropylmalate synthase, EC 2.3.3.13
   3-Methyl-2-oxobutanoate + Acetyl-CoA + H2O => 3-Carboxy-3-hydroxy-4-methylpentanoate + CoA + H+  (cytosol)
   Genes: WP_011286277.1 or WP_011288799.1

7. 2-isopropylmalate hydratase, EC 4.2.1.33
   2-Isopropylmaleate + H2O <=> 3-Carboxy-3-hydroxy-4-methylpentanoate  (cytosol)
   Genes: WP_011286626.1 or (WP_011286626.1 and WP_011286628.1)

8. Valine transaminase, EC 2.6.1.6
   2-Oxoglutarate + L-Valine <=> 3-Methyl-2-oxobutanoate + L-Glutamate  (cytosol)
   Genes: WP_011289020.1 or WP_011289798.1

9. Isoleucine transaminase, EC 2.6.1.42
   2-Oxoglutarate + L-Isoleucine <=> (S)-3-Methyl-2-oxopentanoate + L-Glutamate  (cytosol)
   Genes: WP_011289020.1 or WP_011289798.1

10. Leucine transaminase (irreversible), EC 2.6.1.67
   4-Methyl-2-oxopentanoate + L-Glutamate => 2-Oxoglutarate + L-Leucine  (cytosol)
   Genes: WP_011289020.1 or WP_011289798.1

11. 3-isopropylmalate dehydrogenase, EC 1.1.1.85
   3-Carboxy-2-hydroxy-4-methylpentanoate + NAD+ => 3-Carboxy-4-methyl-2-oxopentanoate + H+ + NADH  (cytosol)
   Genes: WP_011286629.1 or WP_011289500.1

12. 2-Oxo-4-methyl-3-carboxypentanoate decarboxylation, EC 1.1.1.85
   3-Carboxy-4-methyl-2-oxopentanoate + H+ => 4-Methyl-2-oxopentanoate + CO2  (cytosol)
   Genes: none (spontaneous)

13. 3-isopropylmalate dehydratase, EC 4.2.1.33
   3-Carboxy-2-hydroxy-4-methylpentanoate <=> 2-Isopropylmaleate + H2O  (cytosol)
   Genes: WP_011286626.1 or (WP_011286626.1 and WP_011286628.1)

14. L-threonine deaminase, EC 4.3.1.19
   L-Threonine => 2-Oxobutanoate + Ammonium  (cytosol)
   Genes: WP_085961227.1

15. 2-aceto-2-hydroxybutanoate synthase, EC 2.2.1.6
   2-Oxobutanoate + H+ + Pyruvate => (S)-2-Aceto-2-hydroxybutanoate + CO2  (cytosol)
   Genes: (WP_011287375.1 and WP_011287376.1) or (WP_011288802.1 and WP_011288803.1)

16. Ketol-acid reductoisomerase (2-Acetolactate), EC 1.1.1.86
   (S)-2-Aceto-2-hydroxybutanoate + H+ + NADPH <=> (R)-2,3-Dihydroxy-3-methylpentanoate + NADP+  (cytosol)
   Genes: WP_011288801.1

17. Dihydroxy-acid dehydratase (2,3-dihydroxy-3-methylpentanoate), EC 4.2.1.9
   (R)-2,3-Dihydroxy-3-methylpentanoate => (S)-3-Methyl-2-oxopentanoate + H2O  (cytosol)
   Genes: WP_011286071.1 or WP_011286219.1